# Multi-process regulation > Rop-GTPase regulatory system > ROP GTPase effector activities > GTPase effector (RIC)

Organism: Ceratophyllum demersum
Source: MapMan bin assignment (PLAZA 5.0)

Genes assigned to this bin (7):
CDE05G1866, CDE04G0944, CDE02G1976, CDE06G2730, CDE08G0277, CDE05G2564, CDE05G2839

Identifier: 27.4.5.2
Parent bin: Multi-process regulation > Rop-GTPase regulatory system > ROP GTPase effector activities
